Organism: Mycobacterium seoulense. Proteins placed by automatic annotation (unreviewed entries).

Sub-pathway: 4-amino-2-methyl-5-diphosphomethylpyrimidine from 5-amino-1-(5-phospho-D-ribosyl)imidazole
Step 2 of 3: hydroxymethylpyrimidine kinase (EC 2.7.1.49); phosphooxymethylpyrimidine kinase (EC 2.7.4.7). Genes: thiD (MSEO_45470, A0A7I7P8F3)
  4-amino-5-hydroxymethyl-2-methylpyrimidine + ATP = 4-amino-2-methyl-5-(phosphooxymethyl)pyrimidine + ADP + H(+) [RHEA:23096]
  4-amino-2-methyl-5-(phosphooxymethyl)pyrimidine + ATP = 4-amino-2-methyl-5-(diphosphooxymethyl)pyrimidine + ADP [RHEA:19893]

Sub-pathway: thiamine phosphate from 4-amino-2-methyl-5-diphosphomethylpyrimidine and 4-methyl-5-(2-phosphoethyl)-thiazole
Step 1 of 1: thiamine phosphate synthase (EC 2.5.1.3). Genes: thiE (MSEO_45290, A0A7I7P679)
  4-methyl-5-(2-phosphooxyethyl)-thiazole + 4-amino-2-methyl-5-(diphosphooxymethyl)pyrimidine + H(+) = thiamine phosphate + diphosphate [RHEA:22328]
  2-[(2R,5Z)-2-carboxy-4-methylthiazol-5(2H)-ylidene]ethyl phosphate + 4-amino-2-methyl-5-(diphosphooxymethyl)pyrimidine + 2 H(+) = thiamine phosphate + CO2 + diphosphate [RHEA:47844]
  2-(2-carboxy-4-methylthiazol-5-yl)ethyl phosphate + 4-amino-2-methyl-5-(diphosphooxymethyl)pyrimidine + 2 H(+) = thiamine phosphate + CO2 + diphosphate [RHEA:47848]

Sub-pathway: thiamine diphosphate from thiamine phosphate
Step 1 of 1: thiamine-phosphate kinase (EC 2.7.4.16). Genes: thiL (MSEO_04050, A0A7I7NTA0)
  thiamine phosphate + ATP = thiamine diphosphate + ADP [RHEA:15913]

Not placed at a step:
Member: glycine oxidase (EC 1.4.3.19). Genes: thiO (MSEO_45300, A0A7I7P584)
  glycine + O2 + H2O = glyoxylate + H2O2 + NH4(+) [RHEA:11532]
Member: phosphomethylpyrimidine synthase (EC 4.1.99.17). Genes: thiC (MSEO_45480, A0A7I7P5U6)
  5-amino-1-(5-phospho-beta-D-ribosyl)imidazole + S-adenosyl-L-methionine = 4-amino-2-methyl-5-(phosphooxymethyl)pyrimidine + CO + 5'-deoxyadenosine + formate + L-methionine + 3 H(+) [RHEA:24840]
Member: thiazole synthase (EC 2.8.1.10). Genes: thiG (MSEO_45320, A0A7I7P595)
  [ThiS sulfur-carrier protein]-C-terminal-Gly-aminoethanethioate + 2-iminoacetate + 1-deoxy-D-xylulose 5-phosphate = [ThiS sulfur-carrier protein]-C-terminal Gly-Gly + 2-[(2R,5Z)-2-carboxy-4-methylthiazol-5(2H)-ylidene]ethyl phosphate + 2 H2O + H(+) [RHEA:26297]

Pathway: thiamine diphosphate biosynthesis (cofactor biosynthesis) in Mycobacterium seoulense.
